Organism: Beta vulgaris
Source: PlantRegMap
Method: promoter scan with the factor's binding motif, no further support

Genes with the motif in their promoter (327):
Bv1_000900_djas, Bv1_002320_rzqd, Bv1_002590_nyks, Bv1_003560_srxo, Bv1_007070_zqju, Bv1_008190_ieoz, Bv1_010010_zqap, Bv1_010401z57, Bv1_010711z63, Bv1_011140_hxhk, Bv1_011760_gtwy, Bv1_012150_uyem, Bv1_012320_dgwj, Bv1_012380_snce, Bv1_012640_hnhs, Bv1_012880_gzfq, Bv1_013081z152, Bv1_013110_aqtq, Bv1_020450_gdnh, Bv1_022240_qhaw, Bv2_024220_qian, Bv2_024820_kkcq, Bv2_025480_npea, Bv2_026110_ddkr, Bv2_027930_thkq,
Bv2_028081z337, Bv2_030781z350, Bv2_030970_mpjm, Bv2_032020_juxo, Bv2_033471z372, Bv2_033730_mkzi, Bv2_036570_mwnn, Bv2_036670_ixed, Bv2_036720_qqpj, Bv2_036861z416, Bv2_040550_wexo, Bv2_040570_zugw, Bv2_046350_woho, Bv2_046740_cftk, Bv2_046981z651, Bv3_050210_dwyo, Bv3_050290_cugi, Bv3_052461z686, Bv3_053810_xzmt, Bv3_054210_iatc, Bv3_057210_exji, Bv3_057670_wahd, Bv3_058400_xjdr, Bv3_062890_zepg, Bv3_063360_optt,
Bv3_064680_oenm, Bv3_067440_yxca, Bv3_067810_wenn, Bv3_070041z908, Bv3_070790_ihpj, Bv4_071000_xxnc, Bv4_072870_hpjk, Bv4_073300_swaf, Bv4_074960_ptar, Bv4_079200_qnse, Bv4_082210_yjfo, Bv4_083860_pqci, Bv4_086990_pgms, Bv4_088690_nmmg, Bv4_089500_cumk, Bv4_089511z1134, Bv4_090980_ghkj, Bv4_094660_eztg, Bv4_094890_psos, Bv4_095000_mxjo, Bv4_095950_jmpy, Bv4_096000_kwzy, Bv4_096090_gqri, Bv4_097110_jpuh, Bv4_097120_scgf,
Bv5_098420_gsoo, Bv5_100740_hrph, Bv5_103410_twgr, Bv5_103981z1342, Bv5_104380_pmuh, Bv5_104870_xsnh, Bv5_105440_sokw, Bv5_108170_tozi, Bv5_108280_ehks, Bv5_108790_sqgq, Bv5_110170_udmh, Bv5_110531z1490, Bv5_111071z1510, Bv5_111410_cwyn, Bv5_113340_jfso, Bv5_113990_ahet, Bv5_114340_qdqq, Bv5_115961z1639, Bv5_117360_gnoo, Bv5_117510_pqof, Bv5_117750_ncem, Bv5_117790_mxei, Bv5_120230_imkw, Bv5_121650_kfhr, Bv5_122340_gsnu,
Bv5_122670_ojhr, Bv5_123210_exiw, Bv5_127060_wgsx, Bv6_130240_joms, Bv6_130450_umcu, Bv6_130470_xdgk, Bv6_131220_jqxc, Bv6_132020_dpzf, Bv6_132580_zkyr, Bv6_133980_xqzw, Bv6_135590_xnqy, Bv6_136750_yirc, Bv6_137600_fszp, Bv6_138540_yedf, Bv6_138820_zrmw, Bv6_139010_akzu, Bv6_139590_wifi, Bv6_139751z1881, Bv6_140271z1894, Bv6_140720_hdtz, Bv6_141170_gsqp, Bv6_141250_hkmu, Bv6_143630_eesw, Bv6_143730_mggd, Bv6_144341z2056,
Bv6_144571z2067, Bv6_144810_nagt, Bv6_144960_eptf, Bv6_145031z2081, Bv6_146850_gsti, Bv6_147740_tyxg, Bv6_148340_qwiy, Bv6_149930_qmfq, Bv6_150280_xkfx, Bv6_151710_ujnj, Bv6_152160_peke, Bv6_153200_hyqn, Bv6_155170_umck, Bv6_155600_ggjg, Bv6_155910_ttqf, Bv6_155931z2233, Bv7_156920_acju, Bv7_157110_wuks, Bv7_157370_zhwp, Bv7_158080_wxiy, Bv7_158240_akpj, Bv7_159510_njiz, Bv7_161200_ieho, Bv7_161391z2321, Bv7_163250_hgpm,
Bv7_163420_gzji, Bv7_163450_pefx, Bv7_169480_uxot, Bv7_170240_hrnz, Bv7_171650_znyz, Bv7_172650_ngqd, Bv7_174640_oqha, Bv7_177271z2619, Bv8_181070_aqxe, Bv8_181640_agnq, Bv8_181730_okuy, Bv8_182660_gzjr, Bv8_183650_ietu, Bv8_185220_npsn, Bv8_185250_oakx, Bv8_187631z2788, Bv8_188320_rief, Bv8_188421z2833, Bv8_188460_aupr, Bv8_189220_fmgy, Bv8_189370_jzmm, Bv8_189981z2894, Bv8_190180_ktgn, Bv8_190910_kdwr, Bv8_192540_jktu,
Bv8_194400_ozpy, Bv8_197630_nuix, Bv8_199451z2948, Bv8_201460_tomm, Bv9_203220_ehzd, Bv9_203280_fsme, Bv9_203500_jrio, Bv9_204020_mzyp, Bv9_205191z3052, Bv9_205520_jtrr, Bv9_206480_isxo, Bv9_207050_hwdc, Bv9_208210_tpoy, Bv9_209151z3192, Bv9_215661z3309, Bv9_217330_ydhj, Bv9_218000_dtqt, Bv9_219170_mzpd, Bv9_219250_hgth, Bv9_219340_soxd, Bv9_219750_qtdu, Bv9_219790_magf, Bv9_222350_sxit, Bv9_222900_shxa, Bv9_223130_tdht,
Bv9_223180_sfar, Bv9_223590_wezz, Bv9_223600_aerf, Bv9_223980_zpjn, Bv9_225100_wroo, Bv9_225101z3349, Bv9_225110_fqqy, Bv9_225840_iyth, Bv_002270_kanf, Bv_002740_jipx, Bv_002880_wtkc, Bv_007030_wter, Bv_007240_jxcn, Bv_007510_faer, Bv_007960_yxjx, Bv_009080_oxfx, Bv_010110_pori, Bv_010120_aqsr, Bv_010300_dpwt, Bv_010410_suys, Bv_010500_ezda, Bv_010741z332, Bv_011160_itai, Bv_011501z348, Bv_013230_ipnz,
Bv_013300_ndyt, Bv_014531z479, Bv_017211z726, Bv_017391z765, Bv_018331z936, Bv_019261z1118, Bv_020281z1333, Bv_020551z1370, Bv_021001z1457, Bv_021821z1594, Bv_022301z1712, Bv_022891z1820, Bv_023270_dnpm, Bv_023300_ndgo, Bv_023881z2026, Bv_024110_jjgx, Bv_024451z2105, Bv_024631z2148, Bv_024870_nnfh, Bv_025471z2321, Bv_025751z2382, Bv_025881z2418, Bv_025951z2430, Bv_026431z2535, Bv_026731z2617,
Bv_026741z2619, Bv_027301z2731, Bv_027691z2840, Bv_027990_tnzj, Bv_028070_kudk, Bv_028211z2939, Bv_028551z3013, Bv_028851z3105, Bv_028861z3109, Bv_030111z3410, Bv_030111z3411, Bv_030171z3434, Bv_030301z3486, Bv_030781z3619, Bv_031001z3695, Bv_031091z3720, Bv_031711z3882, Bv_031721z3888, Bv_032561z4118, Bv_032751z4199, Bv_032760_fzid, Bv_032861z4255, Bv_033711z4540, Bv_034511z4812, Bv_034740_cahw,
Bv_035121z5019, Bv_035331z5083, Bv_035571z5152, Bv_035770_yhye, Bv_035981z5350, Bv_036001z5357, Bv_036481z5566, Bv_036581z5580, Bv_036660_ygzk, Bv_036661z5621, Bv_036730_qxtw, Bv_037041z5796, Bv_037140_skxe, Bv_037460_gjez, Bv_037891z6159, Bv_038011z6222, Bv_038680_ymhq, Bv_038731z6540, Bv_038761z6566, Bv_038851z6590, Bv_038881z6633, Bv_039111z6727, Bv_039171z6754, Bv_039401z6863, Bv_039410_ckmk,
Bv_039511z6901, Bv_039600_sndq, Bv_039851z7085, Bv_040001z7175, Bv_040091z7201, Bv_040211z7274, Bv_040391z7369, Bv_040391z7377, Bv_040871z7631, Bv_041061z7736, Bv_041271z7844, Bv_041311z7860, Bv_041321z7867, Bv_041361z7889, Bv_041451z7938, Bv_041521z7990, Bv_041851z8189, Bv_042071z8379, Bv_042311z8599, Bv_042371z8618, Bv_042561z8786, Bv_042591z8813, Bv_042661z8865, Bv_042721z8926, Bv_042781z8982,
Bv_042861z9029, Bv_043061z9256

Regulon: Bv6_145550_jkxz targets
